# Glycosphingolipid biosynthesis - globo and isoglobo series - Haliotis rufescens (red abalone)
KEGG pathway hrf00603
Organism: Haliotis rufescens (red abalone) (Eukaryotes > Animals > other Protostomes > Mollusks)
Genes are placed on KEGG's reference pathway by orthology. The organism may not use every step.
Class: Metabolism > Glycan biosynthesis and metabolism

## Reactions
  Globotriaosylceramide => Globoside. UDP-N-acetyl-D-galactosamine + Globotriaosylceramide <=> UDP + Globoside (R05962, EC 2.4.1.79). Catalysed by galactosylgalactosylglucosylceramide beta-D-acetylgalactosaminyltransferase: 124150667.
  iGb3-Cer => iGb4-Cer. UDP-N-acetyl-D-galactosamine + iGb3-Cer <=> UDP + iGb4-Cer (R11321, EC 2.4.1.79). Catalysed by galactosylgalactosylglucosylceramide beta-D-acetylgalactosaminyltransferase: 124150667.
  Globoside => Globotriaosylceramide. H2O + Globoside <=> N-Acetyl-D-galactosamine + Globotriaosylceramide (R05963, EC 3.2.1.52). Catalysed by hexosaminidase: 124113383, 124113430, 124113514, 124133827, 124133952, 124145608, 124150097.
  (Gal)4 (GalNAc)1 (Glc)1 (GlcNAc)1 (Cer)1 => (Gal)4 (GalNAc)1 (Glc)1 (GlcNAc)1 (LFuc)1 (Cer)1. GDP-L-fucose + G00103 <=> GDP + G00104 (R05904, EC 2.4.1.152). Catalysed by 4-galactosyl-N-acetylglucosaminide 3-alpha-L-fucosyltransferase: 124130906.
  Galactosylgloboside => Globo-H. GDP-L-fucose + Galactosylgloboside <=> GDP + Globo-H (R05968, EC 2.4.1.69). Catalysed by galactoside 2-L-fucosyltransferase 1/2: 124112513, 124117190, 124117210, 124121954, 124121955, 124121957, 124124420, 124127806, 124131613, 124132907, 124133896, 124133906, 124140790, 124140806, 124140821, 124143464, 124145543, 124145593, 124145594, 124145595, 124145598, 124145599, 124149229, 124152669, 124152705, 124152706, 125375868, 125382649.
  Forssman antigen => Globoside. H2O + Forssman antigen <=> N-Acetyl-D-galactosamine + Globoside (R05966, EC 3.2.1.49). Catalysed by alpha-N-acetylgalactosaminidase: 124119945, 124129757, 124139615, 124139616, 124139617, 124143661, 124148129, 124148132, 124148942, 124148995, 124148997, 124148998, 125371717.
  IV4-alpha-Gal-Gb4Cer => NORint. UDP-N-acetyl-D-galactosamine + IV4-alpha-Gal-Gb4Cer <=> UDP + NORint (R11379, EC 2.4.1.79). Catalysed by galactosylgalactosylglucosylceramide beta-D-acetylgalactosaminyltransferase: 124150667.
